Organism: Pedobacter duraquae. Proteins placed by automatic annotation (unreviewed entries).

Sub-pathway: 1-deoxy-D-xylulose 5-phosphate from D-glyceraldehyde 3-phosphate and pyruvate
Step 1 of 1: 1-deoxy-D-xylulose-5-phosphate synthase (EC 2.2.1.7). Genes: dxs (CLV32_4700, A0A4R6IBZ5)
  D-glyceraldehyde 3-phosphate + pyruvate + H(+) = 1-deoxy-D-xylulose 5-phosphate + CO2 [RHEA:12605]

Pathway: 1-deoxy-D-xylulose 5-phosphate biosynthesis (metabolic intermediate biosynthesis) in Pedobacter duraquae.
